Organism: Zea mays
Source: MapMan bin assignment (MapMan store resource 537)

Genes assigned to this bin (2):
- LOC100282859 (uncharacterized LOC100282859)
- LOC100217180 (Amino acid kinase family protein)

MapMan bin: Nucleotide metabolism > pyrimidines > phosphotransfers > plastidial UMP kinase (PUMPKIN)
Identifier: 6.2.3.2
Parent bin: Nucleotide metabolism > pyrimidines > phosphotransfers
